# Secondary bile acid biosynthesis - Bradyrhizobium symbiodeficiens
KEGG pathway bsym00121
Organism: Bradyrhizobium symbiodeficiens (Prokaryotes > Bacteria > Alphaproteobacteria > Bradyrhizobium)
Projected from a reference pathway through KEGG orthologs, so not all of it need apply to this organism.
Class: Metabolism > Lipid metabolism

The secondary bile acids are derived from the primary bile acids by the enzymatic action of intestinal bacteria through the process of deconjugation and dehydroxylation. The secondary bile acids in humans include deoxycholic acid and lithocholic acid, formed from the 7alpha-dehydroxylation of cholic acid and chenodeoxycholic acid, respectively.

Genes:
  CIT39_00180: AMP-binding protein [K15868; EC 6.2.1.7]
